# Biosynthesis of enediyne antibiotics - Mycolicibacterium farcinogenes
KEGG pathway mfg01059
Organism: Mycolicibacterium farcinogenes (Prokaryotes > Bacteria > Actinomycetota > Mycolicibacterium)
Genes are placed on KEGG's reference pathway by orthology. The organism may not use every step.
Class: Metabolism > Metabolism of terpenoids and polyketides

[Reactions]
- Malonyl-CoA => 6-Methylsalicylate. Acetyl-CoA + 3 Malonyl-CoA + NADPH + H+ <=> 6-Methylsalicylate + 4 CoA + 3 CO2 + NADP+ + H2O (R07253, EC 2.3.1.165). Catalysed by 6-methylsalicylic acid synthase: K6L26_12495.

[Other genes on the map]
- K6L26_07005: epoxide hydrolase 1 [K21159]
